One carbon pool by folate in unclassified Sutterella (metagenomic species pangenome msp_0967)
Subsystem of Gut microbiome atlas model msp_0967, a genome-scale metabolic model of unclassified Sutterella (metagenomic species pangenome msp_0967). It holds 15 reactions.
The model file names no subsystems; reactions are grouped by the subsystem or pathway that their identifiers have in BiGG, VMH, KEGG or MetaCyc, so a group may be only a fragment of its pathway.

1. 5,6,7,8-Tetrahydrofolate:NAD+ oxidoreductase, EC 1.5.1.3
   NADH + H+ + Dihydrofolate => NAD + Tetrahydrofolate  (cytosol)

2. Formate:tetrahydrofolate ligase (ADP-forming), EC 3.5.4.9, 6.3.4.3
   ATP + Formate + Tetrahydrofolate => ADP + Phosphate + 10-Formyltetrahydrofolate  (cytosol)

3. 5,10-Methenyltetrahydrofolate 5-hydrolase(decyclizing), EC 3.5.4.9, 6.3.4.3
   H2O + 5-10-Methenyltetrahydrofolate <=> H+ + 10-Formyltetrahydrofolate  (cytosol)

4. 10-Formyltetrahydrofolate:L-methionyl-tRNA N-formyltransferase, EC 2.1.2.9
   10-Formyltetrahydrofolate + L-Methionyl-tRNA => H+ + Tetrahydrofolate + N-Formylmethionyl-tRNA  (cytosol)

5. dihydrofolate reductase, EC 1.5.1.3
   2 NADP + Tetrahydrofolate => 2 NADPH + 2 H+ + Folate  (cytosol)

6. 5,6,7,8-Tetrahydrofolate:NAD+ oxidoreductase, EC 1.5.1.3
   2 NAD + Tetrahydrofolate <=> 2 NADH + 2 H+ + Folate  (cytosol)

7. 5,6,7,8-Tetrahydrofolate:NADP+ oxidoreductase, EC 1.5.1.3
   NADPH + H+ + Dihydrofolate => NADP + Tetrahydrofolate  (cytosol)

8. 5,10-methylenetetrahydrofolate:NADP+ oxidoreductase, EC 1.5.1.5
   NADP + 5-10-Methylenetetrahydrofolate <=> NADPH + 5-10-Methenyltetrahydrofolate  (cytosol)

9. rxn03005, EC 2.1.2.2
   H2O + 5-10-Methenyltetrahydrofolate + GAR => 2 H+ + Tetrahydrofolate + N-Formyl-GAR  (cytosol)

10. Dihydrofolate:NAD+ oxidoreductase, EC 1.5.1.3
   NAD + Dihydrofolate => NADH + H+ + Folate  (cytosol)

11. Dihydrofolate:NADP+ oxidoreductase, EC 1.5.1.3
   NADP + Dihydrofolate => NADPH + H+ + Folate  (cytosol)

12. 5-Formyltetrahydrofolate cyclo-ligase (ADP-forming), EC 6.3.3.2
   ATP + 5-Formyltetrahydrofolate => ADP + Phosphate + 5-10-Methenyltetrahydrofolate  (cytosol)

13. 5-Formiminotetrahydrofolate ammonia-lyase (cyclizing), EC 4.3.1.4
   2 H+ + 5-Formiminotetrahydrofolate => NH3 + 5-10-Methenyltetrahydrofolate  (cytosol)

14. 5-Formyltetrahydrofolate:L-glutamate N-formiminotransferase, EC 2.1.2.5
   L-Glutamate + 5-Formyltetrahydrofolate => H+ + Tetrahydrofolate + N-Formyl-L-glutamate  (cytosol)

15. 5-methyltetrahydrofolate:NAD+ oxidoreductase, EC 1.5.1.20
   NADH + H+ + 5-10-Methylenetetrahydrofolate => NAD + 5-Methyltetrahydrofolate  (cytosol)